EMBL GEMs Roseovarius atlanticus R12B: Fatty acid activation
Organism: Roseovarius atlanticus R12B
3 reactions and 3 genes.
The model file names no subsystems; reactions are grouped by the subsystem or pathway that their identifiers have in BiGG, VMH, KEGG or MetaCyc, so a group may be only a fragment of its pathway.

- ATP + Coenzyme A + Hexadecanoate (n-C16:0) → AMP + Palmitoyl-CoA (n-C16:0CoA) + Diphosphate in the cytosol. Fatty acid  CoA ligase  hexadecanoate (EC 6.2.1.3), encoded by WP_057791162.1 or WP_057791676.1 or WP_057796943.1.
- ATP + Coenzyme A + Hexadecenoate (n-C16:1) → AMP + Hexadecenoyl-CoA (n-C16:1CoA) + Diphosphate in the cytosol. Fatty acid  CoA ligase  hexadecenoate, encoded by WP_057791162.1 or WP_057796943.1.
- ATP + Coenzyme A + Octadecenoate (n-C18:1) → AMP + Octadecenoyl-CoA (n-C18:1CoA) + Diphosphate in the cytosol. Fatty acid  CoA ligase  octadecenoate, encoded by WP_057791162.1 or WP_057796943.1.

Genes: WP_057791162.1, WP_057791676.1, WP_057796943.1